EMBL GEMs Gramella forsetii KT0803: TCA cycle
Organism: Gramella forsetii KT0803
3 reactions and 4 genes.
The model file names no subsystems; reactions are grouped by the subsystem or pathway that their identifiers have in BiGG, VMH, KEGG or MetaCyc, so a group may be only a fragment of its pathway.

reaction | equation | compartment | EC | gene rule | PMID
Pyruvate carboxylase | ATP + Bicarbonate + Pyruvate => ADP + H+ + Oxaloacetate + Phosphate | cytosol | 6.4.1.1 | WP_011710537.1 | -
Pyruvate dehydrogenase (dihydrolipoamide dehydrogenase) reversible | NAD+ + Dihydrolipoamide => H+ + NADH + Lipoamide | cytosol | 1.8.1.4 | WP_011709743.1 or WP_011710033.1 | -
Oxoglutarate dehydrogenase (lipoamide) | 2-Oxoglutarate + H+ + Lipoamide <=> CO2 + S Succinyldihydrolipoamide | cytosol | 1.2.4.2 | WP_011710928.1 | -

Genes: WP_011710928.1, WP_011710537.1, WP_011709743.1, WP_011710033.1